# Base excision repair - Abyssogena phaseoliformis symbiont
KEGG pathway aphf03410
Organism: Abyssogena phaseoliformis symbiont (Prokaryotes > Bacteria > other Gammaproteobacteria > unclassified Gammaproteobacteria)
The steps and any description are KEGG's general ones. This genome's genes are matched to them by orthology.
Class: Genetic Information Processing > Replication and repair

Genes
  nth (CVPH_1152): endonuclease III [K10773; EC 3.2.2.-, 4.2.99.18]
  ung (CVPH_0816): uracil-DNA glycosylase [K03648; EC 3.2.2.27]
  mutY (CVPH_0022): A/G-specific adenine glycosylase [K03575; EC 3.2.2.31]
  mutM (CVPH_0279): formamidopyrimidine-DNA glycosylase [K10563; EC 3.2.2.23, 4.2.99.18]
  xthA (CVPH_1443): exodeoxyribonuclease III [K01142; EC 3.1.11.2]
  polA (CVPH_1389): DNA polymerase I [K02335; EC 2.7.7.7]
  recJ (CVPH_0530): single-stranded-DNA-specific exonuclease [K07462; EC 3.1.-.-]
  ligB (CVPH_0209): DNA ligase (NAD+) [K01972; EC 6.5.1.2]
